# Rps19
Organism: Mus musculus (translated from human by orthology)
Identifier: Q9CZX8
Protein name: Small ribosomal subunit protein eS19

Regulation collected from pathway and interaction resources:
Pim1 (Serine/threonine-protein kinase pim-1) activates Rps19 [IntAct, Lit-BM-17, SIGNOR; PMID 16266891]
Signalling regulators without a cited paper, each acts on Rps19: Camk1, Prkaca [PhosphoSite, iPTMnet]
Signalling regulators without a cited paper, each activates Rps19: Eif1, Eif1a, Eif1ax, Eif2s2, Eif5, Eif5b, Eif6, Rps6kb1 [Wang]
Myc (Myc proto-oncogene protein) induces transcription of Rps19 [DoRothEA-A, HTRI, HTRIdb, RegNetwork, TFactS, TRED, DoRothEA confidence A; PMID 11085504, 12695333, 1280813]
Phosphorylation at Ser59 by Camk1 [PhosphoSite]; Prkaca [PhosphoSite]
Binding partners, no direction known: App [HINT, InnateDB; PMID 21244100, 21832049]; Fgf2 [HPRD, SPIKE; PMID 11716516]; Rpl19 [HINT, Wang; PMID 33961781, 35271311]; Rps11 [HINT, Wang; PMID 20951136, 35271311]; Rps13 [HINT, Wang; PMID 20951136, 33961781]; Rps14 [HINT, Wang; PMID 20951136, 33961781]; Rps16 [HINT, IntAct, Wang; PMID 23636399, 25901680, 25957688, 26155016, 27665925, 28723557, 28732596, 29143818, 29875412, 31080011, 31160784, 32268098, 32680882, 32687489, 32744497, 32883864, 32908316, 32995777, 33009412, 33208940, 33289941, 33908345, 33961781, 34516797, 35271311, 35489072, 35732735, 36259929, 36321656, 36951107, 37020024, 37733586, 37802027, 37992713, 38227611, 38287194, 38641729, 30021884]; Rps18 [HINT, Wang; PMID 23636399, 25901680, 25957688, 26155016, 27665925, 28723557, 28732596, 29143818, 29875412, 31080011, 31160784, 32268098, 32680882, 32687489, 32744497, 32883864, 32908316, 32995777, 33009412, 33208940, 33289941, 33908345, 33961781, 35489072, 35732735, 36259929, 36321656, 36951107, 37020024, 37733586, 37802027, 37992713, 38227611, 38287194, 38641729]; Rps18-ps6 [HINT, Wang; PMID 23636399, 25901680, 25957688, 26155016, 27665925, 28723557, 28732596, 29143818, 29875412, 31080011, 31160784, 32268098, 32680882, 32687489, 32744497, 32883864, 32908316, 32995777, 33009412, 33208940, 33289941, 33908345, 33961781, 35489072, 35732735, 36259929, 36321656, 36951107, 37020024, 37733586, 37802027, 37992713, 38227611, 38287194, 38641729]; Rps19bp1 [HINT, HPRD; PMID 16289379, 34516797]; Rps25 [HINT, Wang; PMID 33208940]; Rps5 [HINT, Wang; PMID 25901680, 28723557, 33961781]; Rps8 [HINT, Wang; PMID 20951136, 33961781]